L-phenylalanine biosynthesis in Mycobacterium talmoniae

Class: Amino-acid biosynthesis. Proteins placed by automatic annotation (unreviewed entries).

Sub-pathway: phenylpyruvate from prephenate
Step 1 of 1: prephenate dehydratase (EC 4.2.1.51). Genes: pheA (BKN37_26120, A0A1S1MK70)
  prephenate + H(+) = 3-phenylpyruvate + CO2 + H2O [RHEA:21648]
